IMP biosynthesis via de novo pathway in Corchorus capsularis

Class: Purine metabolism. Proteins placed by automatic annotation (unreviewed entries).

Sub-pathway: IMP from 5-formamido-1-(5-phospho-D-ribosyl)imidazole-4-carboxamide
Step 1 of 1: IMP cyclohydrolase (EC 3.5.4.10); phosphoribosylaminoimidazolecarboxamide formyltransferase (EC 2.1.2.3). Genes: CCACVL1_16387 (A0A1R3HXE6)
  IMP + H2O = 5-formamido-1-(5-phospho-D-ribosyl)imidazole-4-carboxamide [RHEA:18445]
  (6R)-10-formyltetrahydrofolate + 5-amino-1-(5-phospho-beta-D-ribosyl)imidazole-4-carboxamide = 5-formamido-1-(5-phospho-D-ribosyl)imidazole-4-carboxamide + (6S)-5,6,7,8-tetrahydrofolate [RHEA:22192]

Sub-pathway: N(1)-(5-phospho-D-ribosyl)glycinamide from 5-phospho-alpha-D-ribose 1-diphosphate
Step 1 of 2: amidophosphoribosyltransferase (EC 2.4.2.14). Genes: CCACVL1_16744 (A0A1R3HVM1)
  5-phospho-beta-D-ribosylamine + L-glutamate + diphosphate = 5-phospho-alpha-D-ribose 1-diphosphate + L-glutamine + H2O [RHEA:14905]
Step 2 of 2: phosphoribosylamine--glycine ligase (EC 6.3.4.13). Genes: CCACVL1_16315 (A0A1R3HXT4)
  5-phospho-beta-D-ribosylamine + glycine + ATP = N(1)-(5-phospho-beta-D-ribosyl)glycinamide + ADP + phosphate + H(+) [RHEA:17453]

Sub-pathway: N(2)-formyl-N(1)-(5-phospho-D-ribosyl)glycinamide from N(1)-(5-phospho-D-ribosyl)glycinamide (10-formyl THF route)
Step 1 of 1: phosphoribosylglycinamide formyltransferase 1 (EC 2.1.2.2). Genes: CCACVL1_15316 (A0A1R3I2P2)
  N(1)-(5-phospho-beta-D-ribosyl)glycinamide + (6R)-10-formyltetrahydrofolate = N(2)-formyl-N(1)-(5-phospho-beta-D-ribosyl)glycinamide + (6S)-5,6,7,8-tetrahydrofolate + H(+) [RHEA:15053]

Sub-pathway: 5-amino-1-(5-phospho-D-ribosyl)imidazole from N(2)-formyl-N(1)-(5-phospho-D-ribosyl)glycinamide
Step 2 of 2: phosphoribosylformylglycinamidine cyclo-ligase (EC 6.3.3.1). Genes: CCACVL1_22158 (A0A1R3H0W5)
  2-formamido-N(1)-(5-O-phospho-beta-D-ribosyl)acetamidine + ATP = 5-amino-1-(5-phospho-beta-D-ribosyl)imidazole + ADP + phosphate + H(+) [RHEA:23032]

Sub-pathway: 5-amino-1-(5-phospho-D-ribosyl)imidazole-4-carboxylate from 5-amino-1-(5-phospho-D-ribosyl)imidazole (carboxylase route)
Step 1 of 1: phosphoribosylaminoimidazole carboxylase (EC 4.1.1.21). Genes: CCACVL1_18004 (A0A1R3HNM5)
  5-amino-1-(5-phospho-D-ribosyl)imidazole-4-carboxylate + H(+) = 5-amino-1-(5-phospho-beta-D-ribosyl)imidazole + CO2 [RHEA:10792]

Sub-pathway: 5-amino-1-(5-phospho-D-ribosyl)imidazole-4-carboxamide from 5-amino-1-(5-phospho-D-ribosyl)imidazole-4-carboxylate
Step 1 of 2: phosphoribosylaminoimidazolesuccinocarboxamide synthase (EC 6.3.2.6). Genes: CCACVL1_19589 (A0A1R3HG04)
  5-amino-1-(5-phospho-D-ribosyl)imidazole-4-carboxylate + L-aspartate + ATP = (2S)-2-[5-amino-1-(5-phospho-beta-D-ribosyl)imidazole-4-carboxamido]succinate + ADP + phosphate + 2 H(+) [RHEA:22628]
Step 2 of 2: adenylosuccinate lyase (EC 4.3.2.2). Genes: CCACVL1_06984 (A0A1R3JAQ7)
  (2S)-2-[5-amino-1-(5-phospho-beta-D-ribosyl)imidazole-4-carboxamido]succinate = 5-amino-1-(5-phospho-beta-D-ribosyl)imidazole-4-carboxamide + fumarate [RHEA:23920]
  N(6)-(1,2-dicarboxyethyl)-AMP = fumarate + AMP [RHEA:16853]

Not placed at a step:
Other members. Genes: CCACVL1_17720 (A0A1R3HQI5)
